Organism: Cajanus cajan

Inferred computationally, by protein orthology, from the curated rice pathway; names of forms and residue numbers follow that pathway's proteins.

Steps:

(1) chlorophyll a+diphosphate->chlorophyllide a+phytyl-PP
Inputs: chlorophyll a + PPi
Outputs: chlorophyllide a + phytyl-PP
Compartment: plastid stroma
Where:
  phytyl-PP = (E)-3,7,11,15-tetramethylhexadec-2-en-1-yl diphosphate

Pathway: Chlorophyll cycle
Plant Reactome R-CCA-1119320; GO: chlorophyll cycle (GO:0033354)

Parent pathway: Cofactor biosyntheses